One subsystem of KBase model GCF_000013725.1, a genome-scale metabolic model of Methanococcoides burtonii DSM 6242: 10 reactions and 2 genes.
The model file names no subsystems; reactions are grouped by the subsystem or pathway that their identifiers have in BiGG, VMH, KEGG or MetaCyc, so a group may be only a fragment of its pathway.

reaction | equation | compartment | EC | gene rule | PMID
chorismate:L-glutamine aminotransferase | L-Glutamine + Chorismate <-> L-Glutamate + ADC | cytosol | 2.6.1.85 | MBUR_RS12290 | -
7,8-dihydropteroate:L-glutamate ligase (ADP-forming) | ATP + L-Glutamate + Dihydropteroate -> ADP + Phosphate + H+ + Dihydrofolate | cytosol | 6.3.2.12, 6.3.2.17 | - | -
4-amino-4-deoxychorismate pyruvate-lyase | ADC -> Pyruvate + H+ + ABEE | cytosol | 4.1.3.38 | - | -
2-amino-4-hydroxy-6-hydroxymethyl-7,8-dihydropteridine:4-aminobenzoate 2-amino-4-hydroxydihydropteridine-6-methenyltransferase | ABEE + 6-hydroxymethyl dihydropterin -> H2O + Dihydropteroate | cytosol | 2.5.1.15 | - | -
GTP 8,9-hydrolase | H2O + GTP -> Formamidopyrimidine nucleoside triphosphate | cytosol | 3.5.4.16 | mptA [MBUR_RS00280] | -
formamidopyrimidine nucleoside triphosphate amidohydrolase | H2O + Formamidopyrimidine nucleoside triphosphate <-> Formate + H+ + 2,5-Diaminopyrimidine nucleoside triphosphate | cytosol | 3.5.4.16 | mptA [MBUR_RS00280] | -
2,5-Diaminopyrimidine nucleoside triphosphate mutase | 2,5-Diaminopyrimidine nucleoside triphosphate <-> 2,5-Diamino-6-(5'-triphosphoryl-3',4'-trihydroxy-2'-oxopentyl)- amino-4-oxopyrimidine | cytosol | 3.5.4.16 | mptA [MBUR_RS00280] | -
2-Amino-4-hydroxy-6-(erythro-1,2,3-trihydroxypropyl) dihydropteridine triphosphate hydrolase | 2,5-Diamino-6-(5'-triphosphoryl-3',4'-trihydroxy-2'-oxopentyl)- amino-4-oxopyrimidine -> H2O + 7,8-Dihydroneopterin 3'-triphosphate | cytosol | 3.5.4.16 | mptA [MBUR_RS00280] | -
2-Amino-4-hydroxy-6-(erythro-1,2,3-trihydroxypropyl) dihydropteridine triphosphate phosphohydrolase (alkaline optimum) | 3 H2O + 7,8-Dihydroneopterin 3'-triphosphate -> 3 Phosphate + 3 H+ + Dihydroneopterin | cytosol | 3.1.3.1 | - | -
2-amino-4-hydroxy-6-(D-erythro-1,2,3-trihydroxypropyl)-7,8-dihydropteridine glycolaldehyde-lyase | Dihydroneopterin -> Glycolaldehyde + 6-hydroxymethyl dihydropterin | cytosol | 4.1.2.25 | - | -

Subsystem: Folate biosynthesis